# Terpenoid backbone biosynthesis - Deefgea tanakiae
KEGG pathway dtk00900
Organism: Deefgea tanakiae (Prokaryotes > Bacteria > Betaproteobacteria > Deefgea)
Genes are placed on KEGG's reference pathway by orthology. The organism may not use every step.
Class: Metabolism > Metabolism of terpenoids and polyketides

Terpenoids, also known as isoprenoids, are a large class of natural products consisting of isoprene (C5) units. There are two biosynthetic pathways, the mevalonate pathway and the non-mevalonate pathway or the MEP/DOXP pathway, for the terpenoid building blocks: isopentenyl diphosphate (IPP) and dimethylallyl diphosphate (DMAPP). The action of prenyltransferases then generates higher-order building blocks: geranyl diphosphate (GPP), farsenyl diphosphate (FPP), and geranylgeranyl diphosphate (GGPP), which are the precursors of monoterpenoids (C10), sesquiterpenoids (C15), and diterpenoids (C20), respectively. Condensation of these building blocks gives rise to the precursors of sterols (C30) and carotenoids (C40). The MEP/DOXP pathway is absent in higher animals and fungi, but in green plants the MEP/DOXP and mevalonate pathways co-exist in separate cellular compartments. The MEP/DOXP pathway, operating in the plastids, is responsible for the formation of essential oil monoterpenes and linalyl acetate, some sesquiterpenes, diterpenes, and carotenoids and phytol. The mevalonate pathway, operating in the cytosol, gives rise to triterpenes, sterols, and most sesquiterpenes.

C5 isoprenoid biosynthesis, non-mevalonate pathway (module M00096, partly present)
1) D-Glyceraldehyde 3-phosphate + Pyruvate <=> 1-Deoxy-D-xylulose 5-phosphate. Pyruvate + D-Glyceraldehyde 3-phosphate <=> 1-Deoxy-D-xylulose 5-phosphate + CO2 (R05636, EC 2.2.1.7). Catalysed by 1-deoxy-D-xylulose-5-phosphate synthase: dxs (K4H28_04950).
2) 1-Deoxy-D-xylulose 5-phosphate => 2-C-Methyl-D-erythritol 4-phosphate. 2-C-Methyl-D-erythritol 4-phosphate + NADP+ <=> 1-Deoxy-D-xylulose 5-phosphate + NADPH + H+ (R05688, EC 1.1.1.267). Catalysed by 1-deoxy-D-xylulose-5-phosphate reductoisomerase: ispC (K4H28_07170).
3) 2-C-Methyl-D-erythritol 4-phosphate => 4-(Cytidine 5'-diphospho)-2-C-methyl-D-erythritol. 2-C-Methyl-D-erythritol 4-phosphate + CTP <=> 4-(Cytidine 5'-diphospho)-2-C-methyl-D-erythritol + Diphosphate (R05633, EC 2.7.7.60). Catalysed by 2-C-methyl-D-erythritol 4-phosphate cytidylyltransferase: ispD (K4H28_00920).
4) 4-(Cytidine 5'-diphospho)-2-C-methyl-D-erythritol => 2-Phospho-4-(cytidine 5'-diphospho)-2-C-methyl-D-erythritol. 4-(Cytidine 5'-diphospho)-2-C-methyl-D-erythritol + ATP <=> 2-Phospho-4-(cytidine 5'-diphospho)-2-C-methyl-D-erythritol + ADP (R05634, EC 2.7.1.148). Catalysed by 4-diphosphocytidyl-2-C-methyl-D-erythritol kinase: ispE (K4H28_15860).
5) 2-Phospho-4-(cytidine 5'-diphospho)-2-C-methyl-D-erythritol => 2-C-Methyl-D-erythritol 2,4-cyclodiphosphate. 2-Phospho-4-(cytidine 5'-diphospho)-2-C-methyl-D-erythritol <=> 2-C-Methyl-D-erythritol 2,4-cyclodiphosphate + CMP (R05637, EC 4.6.1.12). Catalysed by 2-C-methyl-D-erythritol 2,4-cyclodiphosphate synthase: ispF (K4H28_00545).
6) 2-C-Methyl-D-erythritol 2,4-cyclodiphosphate => 1-Hydroxy-2-methyl-2-butenyl 4-diphosphate. 2-C-Methyl-D-erythritol 2,4-cyclodiphosphate + 2 Reduced ferredoxin <=> 1-Hydroxy-2-methyl-2-butenyl 4-diphosphate + H2O + 2 Oxidized ferredoxin (R08689, EC 1.17.7.1). Catalysed by (E)-4-hydroxy-3-methylbut-2-enyl-diphosphate synthase: ispG (K4H28_08630). Alternatively: 1-Hydroxy-2-methyl-2-butenyl 4-diphosphate + H2O + Oxidized flavodoxin <=> 2-C-Methyl-D-erythritol 2,4-cyclodiphosphate + Reduced flavodoxin (R10859, EC 1.17.7.3). Catalysed by (E)-4-hydroxy-3-methylbut-2-enyl-diphosphate synthase: ispG.
7) 1-Hydroxy-2-methyl-2-butenyl 4-diphosphate => Isopentenyl diphosphate. 1-Hydroxy-2-methyl-2-butenyl 4-diphosphate + 2 Reduced ferredoxin + 2 H+ <=> Isopentenyl diphosphate + 2 Oxidized ferredoxin + H2O (R05884, EC 1.17.7.4). Catalysed by 4-hydroxy-3-methylbut-2-en-1-yl diphosphate reductase: ispH (K4H28_06610).
8) Isopentenyl diphosphate <=> Dimethylallyl diphosphate. Reaction R01123. No gene is listed for this step.

C10-C20 isoprenoid biosynthesis, bacteria (module M00364, partly present)
1) Dimethylallyl diphosphate + Isopentenyl diphosphate => Geranyl diphosphate. Dimethylallyl diphosphate + Isopentenyl diphosphate <=> Diphosphate + Geranyl diphosphate (R01658, EC 2.5.1.1). Catalysed by farnesyl diphosphate synthase: K4H28_04945.
2) Geranyl diphosphate + Isopentenyl diphosphate => trans,trans-Farnesyl diphosphate. Geranyl diphosphate + Isopentenyl diphosphate <=> Diphosphate + trans,trans-Farnesyl diphosphate (R02003, EC 2.5.1.10). Catalysed by farnesyl diphosphate synthase: K4H28_04945.
3) trans,trans-Farnesyl diphosphate + Isopentenyl diphosphate => Geranylgeranyl diphosphate. Reaction R02061. No gene is listed for this step.

Further reactions
- Acetyl-CoA <=> Acetoacetyl-CoA. 2 Acetyl-CoA <=> CoA + Acetoacetyl-CoA (R00238, EC 2.3.1.9). Catalysed by acetyl-CoA C-acetyltransferase: K4H28_07465.
- trans-Anhydromevalonate 5-phosphate => Isopentenyl phosphate. trans-Anhydromevalonate 5-phosphate <=> Isopentenyl phosphate + CO2 (R12895, EC 4.1.1.126). Catalysed by flavin prenyltransferase: K4H28_02725.
- 1-Hydroxy-2-methyl-2-butenyl 4-diphosphate => Dimethylallyl diphosphate. Dimethylallyl diphosphate + 2 Oxidized ferredoxin + H2O <=> 1-Hydroxy-2-methyl-2-butenyl 4-diphosphate + 2 Reduced ferredoxin + 2 H+ (R08210, EC 1.17.7.4). Catalysed by 4-hydroxy-3-methylbut-2-en-1-yl diphosphate reductase: ispH.
- trans,trans-Farnesyl diphosphate => di-trans,poly-cis-Undecaprenyl diphosphate. trans,trans-Farnesyl diphosphate + 8 Isopentenyl diphosphate <=> di-trans,poly-cis-Undecaprenyl diphosphate + 8 Diphosphate (R06447, EC 2.5.1.31). Catalysed by undecaprenyl diphosphate synthase: uppS (K4H28_07180).
- trans,trans-Farnesyl diphosphate => all-trans-Octaprenyl diphosphate. trans,trans-Farnesyl diphosphate + 5 Isopentenyl diphosphate <=> all-trans-Octaprenyl diphosphate + 5 Diphosphate (R09248, EC 2.5.1.90). Catalysed by octaprenyl-diphosphate synthase: ispB (K4H28_11625).
- S-Farnesyl protein => Protein C-terminal S-farnesyl-L-cysteine. S-Farnesyl protein + H2O <=> Protein C-terminal S-farnesyl-L-cysteine + Peptide (R09845, EC 3.4.24.84). Catalysed by STE24 endopeptidase: K4H28_10650.

Compounds on the reference map, across all species
Pyruvate; Acetyl-CoA; D-Glyceraldehyde 3-phosphate; Isopentenyl diphosphate; Dimethylallyl diphosphate; Acetoacetyl-CoA; Geranyl diphosphate; Geranylgeranyl diphosphate; (S)-3-Hydroxy-3-methylglutaryl-CoA; (R)-Mevalonate; trans,trans-Farnesyl diphosphate; (R)-5-Phosphomevalonate; (2E,6E)-Farnesol; (R)-5-Diphosphomevalonate; all-trans-Hexaprenyl diphosphate; cis-1,4-Polyisoprene; 2-trans,6-trans-Farnesal; all-trans-Nonaprenyl diphosphate; all-trans-Octaprenyl diphosphate; all-trans-Heptaprenyl diphosphate; Protein C-terminal S-farnesyl-L-cysteine; di-trans,poly-cis-Undecaprenyl diphosphate; Protein C-terminal S-farnesyl-L-cysteine methyl ester; Phytyl diphosphate; ditrans,polycis-Polyprenyl diphosphate; Polyprenol; 2-C-Methyl-D-erythritol 4-phosphate; 4-(Cytidine 5'-diphospho)-2-C-methyl-D-erythritol; 2-Phospho-4-(cytidine 5'-diphospho)-2-C-methyl-D-erythritol; 1-Deoxy-D-xylulose 5-phosphate; 2-C-Methyl-D-erythritol 2,4-cyclodiphosphate; 1-Hydroxy-2-methyl-2-butenyl 4-diphosphate; Isoprene; 2-cis,6-trans-Farnesyl diphosphate; all-trans-Decaprenyl diphosphate; trans,octacis-Decaprenyl diphosphate; Farnesylcysteine; 2-cis,6-cis-Farnesyl diphosphate; tritrans,heptacis-Undecaprenyl diphosphate; trans,polycis-Polyprenyl diphosphate; S-Farnesyl protein; trans,trans-Farnesyl phosphate; Isopentenyl phosphate; (R)-Mevalonate 3-phosphate; (R)-Mevalonate 3,5-bisphosphate; trans-Anhydromevalonate 5-phosphate

Related pathways
- Glycolysis / Gluconeogenesis; Ubiquinone and other terpenoid-quinone biosynthesis; Cysteine and methionine metabolism; Carotenoid biosynthesis
